Valine, leucine and isoleucine degradation in Cycloclasticus sp. (strain P1)
Subsystem of Path2Models BMID000000142644, a genome-scale metabolic model of Cycloclasticus sp. (strain P1). It holds 20 reactions and 19 genes.
The model assigns no subsystems; reactions are grouped by the KEGG pathway of their KEGG reaction, so a group may be only a fragment of its pathway. Arrows are two-way because the pipeline did not curate directions.

reaction | equation | compartment | EC | gene rule | PMID
succinyl-CoA:acetoacetate CoA-transferase | acetoacetate + succinyl-CoA(5-) <=> acetoacetyl-CoA(4-) + succinate(2-) | intracellular | 2.8.3.5 | Q91_1237 or Q91_1238 | -
Acetyl-CoA:acetyl-CoA C-acetyltransferase | CoA + acetoacetyl-CoA(4-) <=> 2 acetyl-CoA(4-) | intracellular | 2.3.1.16, 2.3.1.9 | Q91_0417 or Q91_1217 or Q91_1233 | -
(S)-3-hydroxy-3-methylglutaryl-CoA acetoacetate-lyase (acetyl-CoA-forming) | acetoacetate + acetyl-CoA(4-) <=> (3S)-3-hydroxy-3-methylglutaryl-CoA(5-) | intracellular | 4.1.3.4 | Q91_1236 | -
(S)-3-Hydroxy-3-methylglutaryl-CoA hydro-lyase (trans-3-methylglutaconyl-CoA-forming) | H2O + 3-methylglutaconyl-CoA <=> (3S)-3-hydroxy-3-methylglutaryl-CoA(5-) | intracellular | 4.2.1.18 | Q91_1230 | -
3-Methylcrotonoyl-CoA:carbon-dioxide ligase (ADP-forming) | H(+) + ADP + phosphate + 3-methylglutaconyl-CoA <=> ATP + 3-methylbut-2-enoyl-CoA + bicarbonate | intracellular | 6.4.1.4 | Q91_1234 or Q91_1235 | -
3-Hydroxyisopentyl-CoA hydro-lyase | H2O + 3-methylbut-2-enoyl-CoA <=> 3-hydroxyisovaleryl-CoA | intracellular | 4.2.1.17 | Q91_1203 | -
3-methylbutanoyl-CoA:(acceptor) 2,3-oxidoreductase | H(+) + isovaleryl-CoA + FAD <=> H(+) + FADH2 + 3-methylbut-2-enoyl-CoA | intracellular | 1.3.8.4, 1.3.8.7, 1.3.99.10, 1.3.99.3 | Q91_1232 | -
(2S,3S)-3-Hydroxy-2-methylbutanoyl-CoA hydro-liase | H2O + 2-methylbut-2-enoyl-CoA <=> (2S,3S)-3-hydroxy-2-methylbutanoyl-CoA(4-) | intracellular | 4.2.1.17 | Q91_1203 | -
(R)-Methylmalonyl-CoA CoA-carbonylmutase | succinyl-CoA(5-) <=> (R)-methylmalonyl-CoA(5-) | intracellular | 5.4.99.2 | Q91_1545 | -
(S)-3-Hydroxyisobutyryl-CoA hydro-lyase | H2O + methacrylyl-CoA <=> (S)-3-hydroxyisobutyryl-CoA | intracellular | 4.2.1.17 | Q91_1203 | -
L-Isoleucine:oxygen oxidoreductase (deaminating) | H2O + L-isoleucine zwitterion + dioxygen <=> NH4(+) + hydrogen peroxide + (S)-3-methyl-2-oxovalerate | intracellular | 1.4.3.2 | Q91_1778 | -
L-Isoleucine:2-oxoglutarate aminotransferase | 2-oxoglutarate + L-isoleucine zwitterion <=> (S)-3-methyl-2-oxovalerate + L-glutamate | intracellular | 2.6.1.42, 2.6.1.67 | Q91_1778 | -
R07603 | 2 H(+) + (S)-3-methyl-2-oxovalerate + Thiamine diphosphate <=> CO(2) + 2-Methyl-1-hydroxybutyl-TPP | intracellular | 1.2.4.4 | Q91_1421 or Q91_1906 | -
R07604 | H(+) + [Dihydrolipoyllysine-residue (2-methylpropanoyl)transferase] S-(2-methylbutanoyl)dihydrolipoyllysine + Thiamine diphosphate <=> 2-Methyl-1-hydroxybutyl-TPP + Enzyme N6-(lipoyl)lysine | intracellular | 1.2.4.4 | Q91_1421 or Q91_1906 | -
enzyme N6-(dihydrolipoyl)lysine:NAD+ oxidoreductase | H(+) + NADH(2-) + Enzyme N6-(lipoyl)lysine <=> dihydrolipoylprotein + NAD(+) | intracellular | 1.8.1.4 | Q91_1421 or Q91_1906 or Q91_1419 or Q91_1420 or Q91_1907 or Q91_1908 | -
(S)-2-methylbutanoyl-CoA:enzyme N6-(dihydrolipoyl)lysine S-(2-methylbutanoyl)transferase | dihydrolipoylprotein + 2-methylbutanoyl-CoA <=> CoA + [Dihydrolipoyllysine-residue (2-methylpropanoyl)transferase] S-(2-methylbutanoyl)dihydrolipoyllysine | intracellular | 2.3.1.168 | Q91_1421 or Q91_1906 | -
L-leucine:NAD+ oxidoreductase (deaminating) | H(+) + NADH(2-) + NH4(+) + 4-methyl-2-oxopentanoate <=> L-leucine zwitterion + H2O + NAD(+) | intracellular | 1.4.1.9 | Q91_1778 | -
L-Leucine:2-oxoglutarate aminotransferase | 4-methyl-2-oxopentanoate + L-glutamate <=> L-leucine zwitterion + 2-oxoglutarate | intracellular | 2.6.1.42, 2.6.1.6, 2.6.1.67 | Q91_1778 | -
L-Valine:2-oxoglutarate aminotransferase | 3-methyl-2-oxobutanoate + L-glutamate <=> L-valine zwitterion + 2-oxoglutarate | intracellular | 2.6.1.42, 2.6.1.6 | Q91_1778 | -
L-Valine:NAD+ oxidoreductase(deaminating) | H(+) + NADH(2-) + NH4(+) + 3-methyl-2-oxobutanoate <=> L-valine zwitterion + H2O + NAD(+) | intracellular | 1.4.1.23, 1.4.1.9 | Q91_1778 | -